Formaldehyde degradation in Fusarium verticillioides 7600

Class: One-carbon metabolism. Proteins placed by automatic annotation (unreviewed entries).

Sub-pathway: formate from formaldehyde (glutathione route)
Step 1 of 3: S-(hydroxymethyl)glutathione synthase (EC 4.4.1.22). Genes: FVEG_11444 (W7MYA9)
  S-(hydroxymethyl)glutathione = glutathione + formaldehyde [RHEA:22488]
